L-isoleucine biosynthesis in Cupriavidus gilardii J11

Class: Amino-acid biosynthesis. Proteins placed by automatic annotation (unreviewed entries).

Sub-pathway: 2-oxobutanoate from L-threonine
Step 1 of 1: threonine ammonia-lyase (EC 4.3.1.19). Genes: ilvA (L602_000300001020, A0A562BFC4)
  L-threonine = 2-oxobutanoate + NH4(+) [RHEA:22108]

Sub-pathway: L-isoleucine from 2-oxobutanoate
Step 1 of 4: acetolactate synthase (EC 2.2.1.6). Genes: L602_000200001920 (A0A562BNU5), L602_000200001930 (A0A562BNW4)
  2 pyruvate + H(+) = (2S)-2-acetolactate + CO2 [RHEA:25249]
Step 2 of 4: ketol-acid reductoisomerase (NADP(+)) (EC 1.1.1.86); ketol-acid reductoisomerase [NAD(P)(+)] (EC 1.1.1.383). Genes: ilvC (L602_000200001910, A0A562BPF8)
  (2R)-2,3-dihydroxy-3-methylbutanoate + NADP(+) = (2S)-2-acetolactate + NADPH + H(+) [RHEA:22068]
  (2R,3R)-2,3-dihydroxy-3-methylpentanoate + NADP(+) = (S)-2-ethyl-2-hydroxy-3-oxobutanoate + NADPH + H(+) [RHEA:13493]
Step 3 of 4: dihydroxy-acid dehydratase (EC 4.2.1.9). Genes: ilvD (L602_005400000030, A0A562B4R0)
  (2R,3R)-2,3-dihydroxy-3-methylpentanoate = (S)-3-methyl-2-oxopentanoate + H2O [RHEA:27694]
  (2R)-2,3-dihydroxy-3-methylbutanoate = 3-methyl-2-oxobutanoate + H2O [RHEA:24809]
Step 4 of 4: branched-chain-amino-acid transaminase (EC 2.6.1.42). Genes: ilvE (L602_002800000560, A0A562BGA1)
  L-leucine + 2-oxoglutarate = 4-methyl-2-oxopentanoate + L-glutamate [RHEA:18321]
  L-valine + 2-oxoglutarate = 3-methyl-2-oxobutanoate + L-glutamate [RHEA:24813]
  L-isoleucine + 2-oxoglutarate = (S)-3-methyl-2-oxopentanoate + L-glutamate [RHEA:24801]
